Glyoxylate and dicarboxylate metabolism in Clostridiales incertae sedis nov ERR2221277
Subsystem of AGORA2 Clostridiales incertae sedis nov ERR2221277, a genome-scale metabolic model of Clostridiales incertae sedis nov ERR2221277, version 2.01. It holds 5 reactions and 4 genes.

1. Glycolate oxidase (GLYCTO1), EC 1.1.3.15
   glycolate + O2 → glyoxylate + Hydrogen peroxide  (cytosol)
   Genes: Clostridiales_incertae_sedis_nov_ERR2221277.RAST.CDS.4055

2. Glyoxylate Oxidase (GLXO1)
   glyoxylate + Water + Nicotinamide adenine dinucleotide → 2 proton + Nicotinamide adenine dinucleotide - reduced + oxalate(2-)  (cytosol)
   Genes: Clostridiales_incertae_sedis_nov_ERR2221277.RAST.CDS.1343 or Clostridiales_incertae_sedis_nov_ERR2221277.RAST.CDS.1514 or Clostridiales_incertae_sedis_nov_ERR2221277.RAST.CDS.2632

3. Glycolate oxidase (GLYCTO2), EC 1.1.3.15
   glycolate + Ubiquinone-8 → glyoxylate + Ubiquinol-8  (cytosol)
   Genes: Clostridiales_incertae_sedis_nov_ERR2221277.RAST.CDS.4055

4. Glycolate oxidase (GLYCTO3), EC 1.1.3.15
   glycolate + Menaquinone 8 → glyoxylate + Menaquinol 8  (cytosol)
   Genes: Clostridiales_incertae_sedis_nov_ERR2221277.RAST.CDS.4055

5. Glycolate oxidase (GLYCTO4), EC 1.1.3.15
   2-Demethylmenaquinone 8 + glycolate → 2-Demethylmenaquinol 8 + glyoxylate  (cytosol)
   Genes: Clostridiales_incertae_sedis_nov_ERR2221277.RAST.CDS.4055